Lysine degradation - Dechloromonas aquae
KEGG pathway daj00310
Organism: Dechloromonas aquae (Prokaryotes > Bacteria > Betaproteobacteria > Dechloromonas)
Derived from the reference map by orthology, which does not show that the pathway is active here.
Only part of this genome's gene assignments is listed here.
Class: Metabolism > Amino acid metabolism

[Reactions]
- Crotonoyl-CoA => (S)-3-Hydroxybutanoyl-CoA. (S)-3-Hydroxybutanoyl-CoA <=> Crotonoyl-CoA + H2O (R03026, EC 4.2.1.17). Catalysed by 3-hydroxyacyl-CoA dehydrogenase / enoyl-CoA hydratase / 3-hydroxybutyryl-CoA epimerase: VX159_05765.
- (S)-3-Hydroxybutanoyl-CoA <=> Acetoacetyl-CoA. (S)-3-Hydroxybutanoyl-CoA + NAD+ <=> Acetoacetyl-CoA + NADH + H+ (R01975, EC 1.1.1.35). Catalysed by 3-hydroxyacyl-CoA dehydrogenase / enoyl-CoA hydratase / 3-hydroxybutyryl-CoA epimerase: VX159_05765.
- [Dihydrolipoyllysine-residue succinyltransferase] S-glutaryldihydrolipoyllysine => Glutaryl-CoA. Glutaryl-CoA + Enzyme N6-(dihydrolipoyl)lysine <=> CoA + [Dihydrolipoyllysine-residue succinyltransferase] S-glutaryldihydrolipoyllysine (R02571, EC 2.3.1.61). Catalysed by 2-oxoglutarate dehydrogenase E2 component (dihydrolipoamide succinyltransferase): odhB (VX159_10475).
- Enzyme N6-(dihydrolipoyl)lysine => Enzyme N6-(lipoyl)lysine. Enzyme N6-(dihydrolipoyl)lysine + NAD+ <=> Enzyme N6-(lipoyl)lysine + NADH + H+ (R07618, EC 1.8.1.4). Catalysed by dihydrolipoyl dehydrogenase: lpdA (VX159_01140), lpdA (VX159_10470).
